# Starch and sucrose metabolism - Coprobacter fastidiosus
KEGG pathway cfas00500
Organism: Coprobacter fastidiosus (Prokaryotes > Bacteria > Bacteroidota > Coprobacter)
Derived from the reference map by orthology, which does not show that the pathway is active here.
Class: Metabolism > Carbohydrate metabolism

[Glycogen degradation, glycogen => glucose-6P (module M00855, complete in this genome)]
Step 1: Starch => D-Glucose 1-phosphate. Starch + Orthophosphate <=> Amylose + D-Glucose 1-phosphate (R02111, EC 2.4.1.1). Catalysed by glycogen phosphorylase: Cfast33896_06940; 4-alpha-glucanotransferase: Cfast33896_00050; pullulanase: pulA (Cfast33896_11090).
Step 2: D-Glucose 1-phosphate <=> D-Glucose 6-phosphate (R08639, EC 5.4.2.2). Catalysed by phosphoglucomutase: Cfast33896_04910.

[Further reactions]
ADP-glucose => Amylose. ADP-glucose + Amylose <=> ADP + Amylose (R02421, EC 2.4.1.21). Catalysed by starch synthase: Cfast33896_08820.
Amylose <=> Starch (R02110, EC 2.4.1.18). Catalysed by 1,4-alpha-glucan branching enzyme: Cfast33896_11480.
D-Glucose 1-phosphate => CDP-glucose. CTP + D-Glucose 1-phosphate <=> Diphosphate + CDP-glucose (R00956, EC 2.7.7.33). Catalysed by glucose-1-phosphate cytidylyltransferase: rfbF (Cfast33896_18470).
D-Glucose => D-Glucose 6-phosphate. ATP + D-Glucose <=> ADP + D-Glucose 6-phosphate (R00299, EC 2.7.1.2). Catalysed by glucokinase: Cfast33896_08460, Cfast33896_12530.
alpha,alpha-Trehalose => D-Glucose. alpha,alpha-Trehalose + H2O <=> 2 D-Glucose (R00010, EC 3.2.1.28). Catalysed by alpha,alpha-trehalase: Cfast33896_09910.
D-Glucose 6-phosphate <=> D-Fructose 6-phosphate (R00771, EC 5.3.1.9). Catalysed by glucose-6-phosphate isomerase: Cfast33896_21180.
UDP-glucose + D-Glucose 6-phosphate => alpha,alpha'-Trehalose 6-phosphate. UDP-glucose + alpha-D-Glucose 6-phosphate <=> UDP + alpha,alpha'-Trehalose 6-phosphate (R02737, EC 2.4.1.15). Catalysed by trehalose 6-phosphate synthase/phosphatase: Cfast33896_09900.
alpha,alpha'-Trehalose 6-phosphate => alpha,alpha-Trehalose. alpha,alpha'-Trehalose 6-phosphate + H2O <=> alpha,alpha-Trehalose + Orthophosphate (R02778, EC 3.1.3.12). Catalysed by trehalose 6-phosphate synthase/phosphatase: Cfast33896_09900.
Cellobiose => D-Glucose. Cellobiose + H2O <=> 2 D-Glucose (R00306, EC 3.2.1.21). Catalysed by beta-glucosidase: Cfast33896_24240, Cfast33896_01480, Cfast33896_06860, Cfast33896_11420, Cfast33896_13100, Cfast33896_13310, Cfast33896_13460, Cfast33896_17780, Cfast33896_22440.
Cellodextrin => Cellobiose + D-Glucose. Cellodextrin + (n-2) H2O <=> (n-2) D-Glucose + Cellobiose (R02887, EC 3.2.1.21). Catalysed by beta-glucosidase: Cfast33896_24240, Cfast33896_01480, Cfast33896_06860, Cfast33896_11420, Cfast33896_13100, Cfast33896_13310, Cfast33896_13460, Cfast33896_17780, Cfast33896_22440.
Starch => D-Glucose. Starch + H2O <=> D-Glucose + Starch (R01790, EC 3.2.1.3). Catalysed by glucan 1,4-alpha-glucosidase: Cfast33896_14020.
Starch <=> Dextrin + Maltose (R02112, EC 3.2.1.1). Catalysed by alpha-amylase: Cfast33896_13750.
Maltose => D-Glucose. Maltose + H2O <=> 2 D-Glucose (R00028, EC 3.2.1.20). Catalysed by alpha-glucosidase: Cfast33896_23140, Cfast33896_20100.
Maltose => D-Glucose + Amylose. Amylose + n D-Glucose <=> n Maltose (R05196, EC 2.4.1.25). Catalysed by 4-alpha-glucanotransferase: Cfast33896_00050.
Dextrin => D-Glucose. Dextrin + H2O <=> D-Glucose + Dextrin (R01791, EC 3.2.1.3). Catalysed by glucan 1,4-alpha-glucosidase: Cfast33896_14020.
Maltodextrin => Maltose. Maltodextrin + H2O <=> Maltose (R11262, EC 3.2.1.1). Catalysed by alpha-amylase: Cfast33896_13750.
Sucrose => D-Glucose + D-Fructose. Sucrose + H2O <=> D-Fructose + D-Glucose (R00801, EC 3.2.1.20). Catalysed by alpha-glucosidase: Cfast33896_23140, Cfast33896_20100.
D-Fructose => D-Fructose 6-phosphate. ATP + D-Fructose <=> ADP + D-Fructose 6-phosphate (R00760, EC 2.7.1.4). Catalysed by fructokinase: Cfast33896_17230, Cfast33896_20920.
beta-D-Glucoside => D-Glucose. beta-D-Glucoside + H2O <=> D-Glucose + ROH (R03527, EC 3.2.1.21). Catalysed by beta-glucosidase: Cfast33896_24240, Cfast33896_01480, Cfast33896_06860, Cfast33896_11420, Cfast33896_13100, Cfast33896_13310, Cfast33896_13460, Cfast33896_17780, Cfast33896_22440.

[Modules complete in this genome]
Glycogen degradation, glycogen => glucose-6P (M00855)
